Tetrahydrofolylpolyglutamate biosynthesis in Apteryx owenii

Class: Cofactor biosynthesis. Proteins placed by automatic annotation (unreviewed entries).

Member: tetrahydrofolate synthase (EC 6.3.2.17). Genes: ENSAOWG00000010929.1 (A0A8B9S937)
  (6S)-5,6,7,8-tetrahydrofolyl-(gamma-L-Glu)(n) + L-glutamate + ATP = (6S)-5,6,7,8-tetrahydrofolyl-(gamma-L-Glu)(n+1) + ADP + phosphate + H(+) [RHEA:10580]
